Organism: Rattus norvegicus (translated from human by orthology)

Regulation collected from pathway and interaction resources:
Binding partners, no direction known: A0A8I5ZMT9 [HPRD, HuRI; PMID 11823439]

Target: A0A8I5ZZP7
Identifier: A0A8I5ZZP7